Trehalose degradation II

Organism: Nicotiana attenuata
Source: Plant Reactome R-NAT-1119601; GO: trehalose catabolic process (GO:0005993)

Inferred computationally, by protein orthology, from the curated rice pathway; names of forms and residue numbers follow that pathway's proteins.

Part of: Carbohydrate metabolism

Steps in order:

Step 1: alpha,alpha-trehalase
H2O + alpha,alpha'-trehalose -> 2 beta-D-glucose
Takes place in: cytosol
Catalyst: TRE1, alpha,alpha-trehalase activity (EC 3.2.1.28)
Where:
  beta-D-glucose = D-glucopyranose
Followed by: step 2

Step 2: Glucokinase
beta-D-glucose + ATP -> beta-D-glucose-6-phosphate + ADP + H+
Takes place in: cytosol
Catalyst: glucokinase, glucokinase activity (EC 2.7.1.2)
Where:
  glucokinase = any of LOC109210780, HXK2_1

Genes (3): HXK2_1, LOC109210780, TRE1